AGORA2 Klebsiella pneumoniae ERR2221118: Others
Organism: Klebsiella pneumoniae ERR2221118
4 reactions and 7 genes.
Reactions are grouped by the subsystem they have in other AGORA2 strains.

- 2,3-Dihydroxybenzoate + ATP + H+ -> (2,3-Dihydroxybenzoyl)adenylate + Diphosphate in the cytoplasm. 2,3-dihydroxybenzoate adenylate synthase (EC 2.7.7.58), encoded by ERR2221118.contigs.RAST.CDS.2729.
- Malonate + H+ -> Acetate + CO2 in the cytoplasm. Malonate decarboxylase (EC 4.1.1.89), encoded by unknown genes and ERR2221118.contigs.RAST.CDS.2936 and unknown gene and ERR2221118.contigs.RAST.CDS.2935 and ERR2221118.contigs.RAST.CDS.2934 and ERR2221118.contigs.RAST.CDS.2938.
- NADP+ + Protein dithiol <-> H+ + NADPH + Protein disulfide in the cytoplasm. NADPH protein-disulfide oxidoreductase, encoded by ERR2221118.contigs.RAST.CDS.596.
- H2O + Peptide-L-methionine + Oxidized thioredoxin <-> Peptide-L-methionine (R)-S-oxide + Reduced thioredoxin in the cytoplasm. Peptide-methionine thioredoxin-disulfide S-oxidoreductase, encoded by ERR2221118.contigs.RAST.CDS.3743.